phaeogem Laminaria digitata MALE: methylerythritol phosphate pathway II
Organism: Laminaria digitata
9 reactions and 46 genes.

reaction | equation | compartment | EC | gene rule | PMID
2-C-methyl-D-erythritol 4-phosphate cytidylyltransferase | H+ + 2-C-methyl-D-erythritol 4-phosphate + CTP => 4-(cytidine 5'-diphospho)-2-C-methyl-D-erythritol + diphosphate | cytosol | - | (L_digitata_M_contig122769_2_1 and L_digitata_M_contig468_2_1) or (L_digitata_M_contig88798_1_1) or (L_digitata_M_contig96197_1_1) | -
ATP: 4-(Cytidine 5'-diphospho)-2-C-methyl-D-erythritol | 4-(cytidine 5'-diphospho)-2-C-methyl-D-erythritol + ATP => H+ + 2-phospho-4-(cytidine 5'-diphospho)-2-C-methyl-D-erythritol + ADP | cytosol | - | (L_digitata_M_contig1330_4_2 and L_digitata_M_contig152375_2_1) or (L_digitata_M_contig1330_4_2) or (L_digitata_M_contig152375_2_1) or (L_digitata_M_contig103699_1_1) or (L_digitata_M_contig146617_1_1) | -
2-Phospho-4-(cytidine 5'-diphospho)-2-C-methyl-D-erythritol | 2-phospho-4-(cytidine 5'-diphospho)-2-C-methyl-D-erythritol => CMP + 2-C-methyl-D-erythritol-2,4-cyclodiphosphate | cytosol | - | (L_digitata_M_contig96197_1_1) or (L_digitata_M_contig88798_1_1) or (L_digitata_M_contig122769_2_1) | -
4-hydroxy-3-methylbut-2-en-1-yl diphosphate synthase | 2-C-methyl-D-erythritol-2,4-cyclodiphosphate + 2 a reduced ferredoxin [iron-sulfur] cluster + H+ => (E)-4-hydroxy-3-methylbut-2-en-1-yl diphosphate + 2 an oxidized ferredoxin [iron-sulfur] cluster + H2O | cytosol | - | (L_digitata_M_contig110074_1_1) or (L_digitata_M_contig73034_1_1) or (L_digitata_M_contig105134_1_1) or (L_digitata_M_contig105134_1_1 and L_digitata_M_contig124082_1_1 and L_digitata_M_contig145453_1_1 and L_digitata_M_contig140443_1_1) or (L_digitata_M_contig123306_3_1 and L_digitata_M_contig65536_1_1 and L_digitata_M_contig21709_1_1 and L_digitata_M_contig82560_1_1 and L_digitata_M_contig73034_1_1) | -
isopentenyl-diphosphate:NAD(P)+ oxidoreductase | (E)-4-hydroxy-3-methylbut-2-en-1-yl diphosphate + 2 a reduced ferredoxin [iron-sulfur] cluster + 2 H+ => 3-methylbut-3-en-1-yl diphosphate + 2 an oxidized ferredoxin [iron-sulfur] cluster + H2O | cytosol | - | (L_digitata_M_contig128892_1_1 and L_digitata_M_contig76070_1_1 and L_digitata_M_contig52652_1_1) or (L_digitata_M_contig123306_3_1 and L_digitata_M_contig65536_1_1 and L_digitata_M_contig21709_1_1 and L_digitata_M_contig82560_1_1 and L_digitata_M_contig73034_1_1) or (L_digitata_M_contig105308_1_1) or (L_digitata_M_contig65536_1_1 and L_digitata_M_contig123306_3_1) or (L_digitata_M_contig73034_1_1) or (L_digitata_M_contig67905_1_1) | -
Isopentenyl-diphosphate delta3-delta2-isomerase | 3-methylbut-3-en-1-yl diphosphate <=> prenyl diphosphate | cytosol | - | (L_digitata_M_contig40809_1_1) or (L_digitata_M_contig5674_2_1) or (L_digitata_M_contig24487_3_2) or (L_digitata_M_contig442_1_1 and L_digitata_M_contig24487_3_2) or (L_digitata_M_contig54665_2_1) | -
dimethyallyl diphosphate:NADP+ oxidoreductase | (E)-4-hydroxy-3-methylbut-2-en-1-yl diphosphate + 2 a reduced ferredoxin [iron-sulfur] cluster + 2 H+ => prenyl diphosphate + 2 an oxidized ferredoxin [iron-sulfur] cluster + H2O | cytosol | - | (L_digitata_M_contig128892_1_1 and L_digitata_M_contig76070_1_1 and L_digitata_M_contig52652_1_1) or (L_digitata_M_contig65536_1_1 and L_digitata_M_contig123306_3_1) or (L_digitata_M_contig73034_1_1) or (L_digitata_M_contig123306_3_1 and L_digitata_M_contig65536_1_1 and L_digitata_M_contig21709_1_1 and L_digitata_M_contig82560_1_1 and L_digitata_M_contig73034_1_1) or (L_digitata_M_contig105308_1_1) or (L_digitata_M_contig67905_1_1) | -
1-Deoxy-D-xylulose-5-phosphate isomeroreductase | 2-C-methyl-D-erythritol 4-phosphate + NADP+ <=> 1-deoxy-D-xylulose 5-phosphate + NADPH + H+ | cytosol | - | (L_digitata_M_contig133918_1_1) or (L_digitata_M_contig1204_1_1) or (L_digitata_M_contig133918_1_1 and L_digitata_M_contig1204_1_1) or (L_digitata_M_contig125084_1_1) or (L_digitata_M_contig130610_1_1) | -
1-Deoxy-D-xylulose-5-phosphate pyruvate-lyase (carboxylating) | H+ + pyruvate + D-glyceraldehyde 3-phosphate => 1-deoxy-D-xylulose 5-phosphate + CO2 | cytosol | - | (L_digitata_M_contig105665_1_1) or (L_digitata_M_contig28482_4_1) or (L_digitata_M_contig79035_2_1 and L_digitata_M_contig99766_1_1 and L_digitata_M_contig115465_1_1) or (L_digitata_M_contig120590_1_1 and L_digitata_M_contig131384_1_1 and L_digitata_M_contig88783_1_1) or (L_digitata_M_contig35802_3_1 and L_digitata_M_contig64128_1_1) or (L_digitata_M_contig61023_1_1 and L_digitata_M_contig58792_1_1 and L_digitata_M_contig131384_1_1 and L_digitata_M_contig79035_2_1 and L_digitata_M_contig115465_1_1 and L_digitata_M_contig85638_1_1 and L_digitata_M_contig88783_1_1 and L_digitata_M_contig105665_1_1 and L_digitata_M_contig120590_1_1 and L_digitata_M_contig99766_1_1 and L_digitata_M_contig83694_3_1) or (L_digitata_M_contig58792_1_1) | -